Organism: Mycolicibacterium diernhoferi. Proteins placed by automatic annotation (unreviewed entries).

Sub-pathway: sulfite from sulfate
Step 1 of 3: sulfate adenylyltransferase (EC 2.7.7.4). Genes: cysD (CRI78_11780, A0A1Q4H8C4)
  sulfate + ATP + H(+) = adenosine 5'-phosphosulfate + diphosphate [RHEA:18133]
Step 1 of 3: sulfate adenylyltransferase (EC 2.7.7.4); adenylyl-sulfate kinase (EC 2.7.1.25). Genes: cysN (CRI78_11775, A0A1Q4H8E9)
  sulfate + ATP + H(+) = adenosine 5'-phosphosulfate + diphosphate [RHEA:18133]
  adenosine 5'-phosphosulfate + ATP = 3'-phosphoadenylyl sulfate + ADP + H(+) [RHEA:24152]

Pathway: hydrogen sulfide biosynthesis (sulfur metabolism) in Mycolicibacterium diernhoferi.
